EMBL GEMs Mycobacterium vaccae 95051: Exchange and demand reactions
Organism: Mycobacterium vaccae 95051
146 reactions.

Boundary reactions, extracellular space, both ways: D-Glucose; H2O; H+; 2-Phosphoglycolate; L-Leucine; 3 Hydroxyphenylacetic acid; 3-Oxoadipate; L-alanine-D-glutamate-meso-2,6-diaminoheptanedioate; L-Alanine; Chloride; 5-Dehydro-D-gluconate; L-Arabinose; Acetaldehyde; Choline; Phosphate; Acetyl-cystine-bimane; Adenosine; Inosine; Ammonium; Adenine; Acetamide; Agmatine; 2-Oxoglutarate; L-Malate; D-Alanine; L-Threonine; L-Arginine; Allantoin; Maltose; Amylose (n=300 repeat units, alpha-1,4-glc); N-Acetyl-D-glucosamine(anhydrous)N-Acetylmuramic acid; D Arabinose; Fe3+; L-Lysine; Ornithine; L-Aspartate; Arsenite; Arsenate; Potassium; L-Proline; Beta-Alanine; Bimane; R R 2 3 Butanediol; Butanesulfonate; Butanesulfonate; Benzoate; Calcium; Cellulose (n=6 repeating units); Choline sulfate; Citrate; Magnesium; Mn2+; Co2+; Zinc; Succinate; CO2; L-Carnitine; Cytosine; Crotonobetaine; Cu2+; Cyanate; O2; L-Glutamate; Diacetyl; Deoxyadenosine; Decanoate (n-C10:0); D-Lactate; Ethanolamine; Ethanesulfonate; Ethanesulfonate; Fe2+; Enterochelin; Formamide; Folate; D-Fructose; Fumarate; Glycerophosphoglycerol; D-Galactose; D-Galactarate; Reduced glutathione; D-Gluconate; D-Glucuronate; Beta-1,3/1,4-glucan (Barley, n=6, Glc beta1->3,4 Glc); Beta-1,3/1,4-glucan (Barley, n=4, Glc beta1->3,4 Glc); Glycerol 3-phosphate; Glycine betaine; Glycolate; Glycogen (n=1500 repeat units) (glc alpha 1,4/6 glc); Guanosine; Guanine; Hydrogen sulfide; 3-hydroxycinnamic acid; Protoheme; Hexanesulfonate; L-Histidine; 4-Hydroxyphenylacetate; 3-(3-hydroxy-phenyl)propionate; Hypoxanthine; Taurine; Isobutyrate; L-Idonate; L-Isoleucine; Myo-Inositol; Isethionic acid; Isethionate; Lactose; L-Lactate; Laminaribiose; Laminarin (n=30 repeat units, beta -1,3 glc); Maltoheptaose; Molybdate; Undecaprenyl-diphospho-N-acetylmuramoyl-(N-acetylglucosamine)-L-ala-D-glu-meso-2,6-diaminopimeloyl-D-ala-D-ala; Methanesulfonate; Nitrite; Nitrate; Nitric oxide; Undecaprenyl diphosphate galactose-rhamnose-mannose-abequose-acetyl; Octanoate (n-C8:0); Phthiocerol dimycocerosate A (Mtb); (R)-Pantothenate; Phenol phthiocerol dimycocerosate (Mtb); L-Prolinylglycine; Putrescine; Sulfate; Urate; L-Valine; Ribitol; Spermidine; D-Ribose; L-Rhamnose; Salmochelin-S4; D-Sorbitol; Shikimate; Sulfur; Sulfoacetate; Sulfoacetate; Trehalose; Thiosulfate; Uracil; Xanthosine; Xylotriose; D-Xylose; Xylobiose.
Boundary reactions, cytosol, leaves the system: 4-Hydroxy-benzyl alcohol; Bis-molybdopterin guanine dinucleotide; Siroheme.